Pyruvate metabolism in Rubrobacter radiotolerans DSM 5868
Subsystem of AGORA2 Rubrobacter radiotolerans DSM 5868, a genome-scale metabolic model of Rubrobacter radiotolerans DSM 5868, version 2.01. It holds 13 reactions and 33 genes.

1. aldehyde dehydrogenase (aminoacetaldehyde, nad[c]), EC 1.2.1.3
   Aminoacetaldehyde + H2O + NAD+ ⇌ Glycine + 2 H+ + NADH  (cytosol)
   Genes: B9A07_RS12550 or B9A07_RS05225 or B9A07_RS15600 or B9A07_RS14065

2. Acetyl-CoA:carbon-dioxide ligase (ADP-forming), EC 6.4.1.2
   Acetyl-CoA + Carboxybiotin-carboxyl-carrier protein → Holocarboxylase (biotin covalent bound to Lys residue of apoC) + Malonyl-CoA  (cytosol)
   Genes: (B9A07_RS11495 or B9A07_RS04285) and (B9A07_RS04285 or B9A07_RS11500)

3. acylphosphatase (2), EC 3.6.1.7
   Acetyl phosphate + H2O → Acetate + H+ + phosphate  (cytosol)
   Genes: B9A07_RS05395

4. 2-Oxogluterate synthase, EC 1.2.4.2, 1.8.1.4, 2.3.1.61
   CO2 + NADH + Succinyl-CoA → 2-Oxoglutarate + CoA + NAD+  (cytosol)
   Genes: B9A07_RS04130 or B9A07_RS04135

5. alcohol dehydrogenase (glycerol), EC 1.1.1.1
   D-Glyceraldehyde + H+ + NADH ⇌ Glycerol + NAD+  (cytosol)
   Genes: B9A07_RS10820 or B9A07_RS15710 or B9A07_RS11375 or B9A07_RS12590 or B9A07_RS15045 or B9A07_RS04215 or B9A07_RS00725 or B9A07_RS00560 or B9A07_RS03055 or B9A07_RS12545

6. Dihydroxyacetone phosphotransferase, EC 2.7.1.121
   glycerone + Phosphoenolpyruvate → Dihydroxyacetone phosphate + Pyruvate  (cytosol)
   Genes: B9A07_RS07195 or B9A07_RS07195 or B9A07_RS07190 or B9A07_RS07180

7. Lactaldehyde Dehydrogenase, EC 1.2.1.22
   H2O + (S)-lactaldehyde + NAD+ → 2 H+ + L-lactate + NADH  (cytosol)
   Genes: B9A07_RS03625 or B9A07_RS10520

8. L-Lactate dehydrogenase, irreversible
   2 Ferricytochrome c + L-lactate → 2 Ferrocytochrome C + 2 H+ + Pyruvate  (cytosol)
   Genes: B9A07_RS06710

9. L-Lactate dehydrogenase (ubiquinone), EC 1.1.2.3
   L-lactate + Ubiquinone-8 → Pyruvate + Ubiquinol-8  (cytosol)
   Genes: B9A07_RS06710

10. L-Lactate dehydrogenase (menaquinone), EC 1.1.2.3
   L-lactate + Menaquinone 8 → Menaquinol 8 + Pyruvate  (cytosol)
   Genes: B9A07_RS06710

11. Malic Enzyme (NADP), EC 1.1.1.40
   L-malate + NADP+ → CO2 + NADPH + Pyruvate  (cytosol)
   Genes: B9A07_RS07560

12. Hydroxyacylglutathione Hydrolase, EC 3.1.2.6
   H2O + (R)-S-lactoylglutathionate(1-) → Reduced glutathione + H+ + D-lactate  (cytosol)
   Genes: B9A07_RS00295 or B9A07_RS08765 or B9A07_RS07660 or B9A07_RS03695

13. Lactoylglutathione Lyase, EC 4.4.1.5
   Reduced glutathione + methylglyoxal → (R)-S-lactoylglutathionate(1-)  (cytosol)
   Genes: B9A07_RS06445 or B9A07_RS12170